Organism: Rattus norvegicus (translated from human by orthology)
Evidence: text mining, prediction, high-throughput screens or automatic expansion of pathway diagrams; not curated as such by hand

Text-mined or predicted regulation:
Transcription factors without a cited paper, each regulates transcription of [this gene product]: A0A8I5ZMQ8, A6IHU9, Foxa1, Foxp1, Gata2, Gata3, Hnf4a, Prdm14, Tfap2c [PAZAR, DoRothEA confidence D]; A0A8I6AEB9, A0A8I6GBK7, A6HID6, A6K0R2, Onecut1, Zfp1007l1, Zfp273l-ps1 [ReMap, DoRothEA confidence D]; Zfp263 [ENCODE-proximal]

Target: Plxdc2
Identifier: F7EUH5